One subsystem of EMBL GEMs Saccharomonospora saliphila YIM 90502, a genome-scale metabolic model of Saccharomonospora saliphila YIM 90502: 3 reactions and 8 genes.
The model file names no subsystems; reactions are grouped by the subsystem or pathway that their identifiers have in BiGG, VMH, KEGG or MetaCyc, so a group may be only a fragment of its pathway.

reaction | equation | compartment | EC | gene rule | PMID
Acyl-CoA dehydrogenase (butanoyl-CoA) | Crotonoyl-CoA + H+ + NADH -> Butanoyl-CoA + NAD+ | cytosol | 1.3.99.2 | WP_019814136.1 or WP_019814547.1 or WP_019816057.1 or WP_048876325.1 | -
Acyl-CoA dehydrogenase (hexanoyl-CoA) | H+ + Trans-Hex-2-enoyl-CoA + NADH -> Hexanoyl-CoA (n-C6:0CoA) + NAD+ | cytosol | 1.3.1.44 | WP_019814547.1 or WP_019816057.1 or WP_048876325.1 | -
Fatty acid  CoA ligase  tetradecanoate | ATP + CoA + Tetradecanoate (n-C14:0) -> AMP + Diphosphate + Tetradecanoyl-CoA (n-C14:0CoA) | cytosol | - | WP_019814298.1 or WP_019819171.1 or WP_048876473.1 or WP_048876782.1 | -

Subsystem: Fatty Acid Degradation